Organism: Triticum turgidum
Source: MapMan bin assignment (PLAZA 5.0)

Genes assigned to this bin (69):
TRITD4Bv1G004960, TRITD5Bv1G130030, TRITD6Bv1G152810, TRITD2Bv1G220090, TRITD2Bv1G219950, TRITD2Av1G257470, TRITD7Av1G207570, TRITD6Av1G004440, TRITD2Bv1G220180, TRITD2Av1G257630, TRITD6Av1G059330, TRITD1Av1G054750, TRITD1Bv1G062900, TRITD2Bv1G219900, TRITD4Av1G201310, TRITD2Av1G257760, TRITD2Bv1G219890, TRITD2Av1G257490, TRITD2Bv1G089030, TRITD6Av1G167390, TRITD3Av1G038390, TRITD6Bv1G176400, TRITD2Bv1G219880, TRITD2Av1G257690, TRITD2Bv1G219980,
TRITD3Bv1G047150, TRITD2Bv1G219960, TRITD2Bv1G219910, TRITD6Bv1G119740, TRITD2Av1G257660, TRITD2Bv1G219870, TRITD2Av1G257610, TRITD6Av1G127480, TRITD3Bv1G170470, TRITD6Av1G183980, TRITD2Av1G257560, TRITD4Bv1G173880, TRITD2Av1G257580, TRITD2Bv1G220140, TRITD5Av1G004520, TRITD3Bv1G125490, TRITD2Av1G257590, TRITD4Av1G000430, TRITD3Bv1G176830, TRITD2Av1G257480, TRITD2Av1G257650, TRITD2Bv1G219930, TRITD2Av1G257570, TRITD2Bv1G219970, TRITD2Av1G257620,
TRITD2Bv1G219800, TRITD2Bv1G219810, TRITD6Av1G183930, TRITD7Av1G072140, TRITD2Bv1G220130, TRITD2Bv1G219790, TRITD5Bv1G117680, TRITD6Bv1G068150, TRITD1Bv1G185070, TRITD2Av1G257640, TRITD2Bv1G219770, TRITD5Bv1G061960, TRITD2Av1G257550, TRITD2Bv1G219780, TRITD6Av1G187410, TRITD6Av1G167370, TRITD3Av1G137320, TRITD6Bv1G152630, TRITD6Av1G184020

MapMan bin: Multi-process regulation > SnRK1-kinase regulatory system > SnRK1-interacting factor (FLZ)
Identifier: 27.3.3
Parent bin: Multi-process regulation > SnRK1-kinase regulatory system
